Organism: Ruania alba. Proteins placed by automatic annotation (unreviewed entries).

Sub-pathway: L-seryl-tRNA(Sec) from L-serine and tRNA(Sec)
Step 1 of 1: serine--tRNA ligase (EC 6.1.1.11). Genes: serS (SAMN04488554_3384, A0A1H5MGU4)
  tRNA(Ser) + L-serine + ATP = L-seryl-tRNA(Ser) + AMP + diphosphate + H(+) [RHEA:12292]
  tRNA(Sec) + L-serine + ATP = L-seryl-tRNA(Sec) + AMP + diphosphate + H(+) [RHEA:42580]

Pathway: selenocysteinyl-tRNA(Sec) biosynthesis (aminoacyl-trna biosynthesis) in Ruania alba.
